Coenzyme A biosynthesis in Stenotrophomonas daejeonensis

Class: Cofactor biosynthesis. Proteins placed by automatic annotation (unreviewed entries).

Sub-pathway: CoA from (R)-pantothenate
Step 1 of 5: pantothenate kinase (EC 2.7.1.33). Genes: coaX (ABB34_06270, A0A0R0E991)
  (R)-pantothenate + ATP = (R)-4'-phosphopantothenate + ADP + H(+) [RHEA:16373]
Step 3 of 5: phosphopantothenoylcysteine decarboxylase (EC 4.1.1.36); phosphopantothenate--cysteine ligase (CTP) (EC 6.3.2.5). Genes: coaBC (ABB34_01615, A0A0R0E9E5)
  N-[(R)-4-phosphopantothenoyl]-L-cysteine + H(+) = (R)-4'-phosphopantetheine + CO2 [RHEA:16793]
  (R)-4'-phosphopantothenate + L-cysteine + CTP = N-[(R)-4-phosphopantothenoyl]-L-cysteine + CMP + diphosphate + H(+) [RHEA:19397]
Step 4 of 5: pantetheine-phosphate adenylyltransferase (EC 2.7.7.3). Genes: coaD (ABB34_00325, A0A0R0EE77)
  (R)-4'-phosphopantetheine + ATP + H(+) = 3'-dephospho-CoA + diphosphate [RHEA:19801]
Step 5 of 5: dephospho-CoA kinase (EC 2.7.1.24). Genes: coaE (ABB34_03760, A0A0R0E024)
  3'-dephospho-CoA + ATP = ADP + CoA + H(+) [RHEA:18245]
